One subsystem of EMBL GEMs Xanthomonas fragariae, a genome-scale metabolic model of Xanthomonas fragariae: 4 reactions and 2 genes.
The model file names no subsystems; reactions are grouped by the subsystem or pathway that their identifiers have in BiGG, VMH, KEGG or MetaCyc, so a group may be only a fragment of its pathway.

- H+ + Nicotinamide adenine dinucleotide phosphate - reduced + O2 + Palmitoyl-CoA (n-C16:0CoA) -> 2 H2O + Hexadecenoyl-CoA (n-C16:1CoA) + Nicotinamide adenine dinucleotide phosphate in the cytosol. Palmitoyl CoA desaturase  n C160CoA   n C161CoA (EC 1.14.19.1), encoded by PD885_RS18320 [WP_002809593_1].
- H2O + Phosphatidyl 1D myo inositol -> 1,2-Diacyl-sn-glycerol (dihexadecanoyl, n-C16:0) + H+ + 1D-myo-Inositol 1-phosphate in the cytosol. PLCD, encoded by PD885_RS17570 [WP_002814611_1].
- H2O + Phosphatidylethanolamine (dihexadecanoyl, n-C16:0) -> 2-Acyl-sn-glycero-3-phosphoethanolamine (n-C16:0) + H+ + Hexadecanoate (n-C16:0) in the cytosol. PLIPA1E160 (EC 3.1.1.32), no gene assigned.
- H2O + Phosphatidylethanolamine (dioctadecanoyl, n-C18:0) -> 2-Acyl-sn-glycero-3-phosphoethanolamine (n-C18:0) + H+ + Octadecanoate (n-C18:0) in the cytosol. PLIPA1E180 (EC 3.1.1.32), no gene assigned.

Subsystem: Fatty Acid Metabolism